One subsystem of EMBL GEMs Desulfitobacterium metallireducens DSM 15288 853 15A, a genome-scale metabolic model of Desulfitobacterium metallireducens DSM 15288 853 15A: 5 reactions and 5 genes.
The model file names no subsystems; reactions are grouped by the subsystem or pathway that their identifiers have in BiGG, VMH, KEGG or MetaCyc, so a group may be only a fragment of its pathway.

1. Malic enzyme (NAD), EC 1.1.1.39
   L-Malate + NAD+ => CO2 + NADH + Pyruvate  (cytosol)
   Genes: WP_006715334.1

2. Malic enzyme (NADP), EC 1.1.1.40
   L-Malate + NADP+ => CO2 + NADPH + Pyruvate  (cytosol)
   Genes: WP_006715334.1

3. Inorganic diphosphatase, EC 3.6.1.1
   H2O + Diphosphate => H+ + 2 Phosphate  (cytosol)
   Genes: WP_006715049.1 or WP_006715553.1 or WP_006717563.1

4. Inorganic triphosphatase, EC 3.6.1.25
   H2O + Inorganic triphosphate => H+ + Phosphate + Diphosphate  (cytosol)
   Genes: WP_006715553.1 or WP_006717563.1

5. Phosphoenolpyruvate carboxykinase, EC 4.1.1.49
   ATP + Oxaloacetate => ADP + CO2 + Phosphoenolpyruvate  (cytosol)
   Genes: WP_006714978.1

Genes: WP_006715334.1, WP_006715049.1, WP_006715553.1, WP_006717563.1, WP_006714978.1

Subsystem: Anaplerotic Reactions